# Solute transport > carrier-mediated transport > MFS superfamily > SP family > hexose transporter (VGT)

Organism: Brassica oleracea
Source: MapMan bin assignment (PLAZA 5.0)

Genes assigned to this bin (5):
- BolC1t05849H
- BolC2t06786H
- BolC3t16309H
- BolC5t35041H
- BolC9t57992H

Identifier: 24.2.2.1.2
Parent bin: Solute transport > carrier-mediated transport > MFS superfamily > SP family
